Fatty Acid Degradation in Mariniphaga anaerophila DSM 26910
Subsystem of EMBL GEMs Mariniphaga anaerophila DSM 26910, a genome-scale metabolic model of Mariniphaga anaerophila DSM 26910. It holds 3 reactions and 3 genes.
The model file names no subsystems; reactions are grouped by the subsystem or pathway that their identifiers have in BiGG, VMH, KEGG or MetaCyc, so a group may be only a fragment of its pathway.

- Crotonoyl-CoA + H+ + Nicotinamide adenine dinucleotide - reduced -> Butanoyl-CoA + Nicotinamide adenine dinucleotide in the cytosol. Acyl-CoA dehydrogenase (butanoyl-CoA) (EC 1.3.99.2), encoded by WP_073002787.1.
- H+ + Trans-Hex-2-enoyl-CoA + Nicotinamide adenine dinucleotide - reduced -> Hexanoyl-CoA (n-C6:0CoA) + Nicotinamide adenine dinucleotide in the cytosol. Acyl-CoA dehydrogenase (hexanoyl-CoA) (EC 1.3.1.44), encoded by WP_073002787.1.
- ATP + Coenzyme A + Tetradecanoate (n-C14:0) -> AMP + Diphosphate + Tetradecanoyl-CoA (n-C14:0CoA) in the cytosol. Fatty acid  CoA ligase  tetradecanoate, encoded by WP_073000569.1 or WP_073002045.1.